Riboflavin biosynthesis in Methanofollis liminatans DSM 4140

Class: Cofactor biosynthesis. Proteins placed by automatic annotation (unreviewed entries).

Sub-pathway: 2-hydroxy-3-oxobutyl phosphate from D-ribulose 5-phosphate
Step 1 of 1: 3,4-dihydroxy-2-butanone-4-phosphate synthase (EC 4.1.99.12). Genes: Metli_2362 (J1L655)
  D-ribulose 5-phosphate = (2S)-2-hydroxy-3-oxobutyl phosphate + formate + H(+) [RHEA:18457]

Sub-pathway: riboflavin from 2-hydroxy-3-oxobutyl phosphate and 5-amino-6-(D-ribitylamino)uracil
Step 1 of 2: 6,7-dimethyl-8-ribityllumazine synthase (EC 2.5.1.78). Genes: ribH (Metli_0103, J0RX28)
  (2S)-2-hydroxy-3-oxobutyl phosphate + 5-amino-6-(D-ribitylamino)uracil = 6,7-dimethyl-8-(1-D-ribityl)lumazine + phosphate + 2 H2O + H(+) [RHEA:26152]
Step 2 of 2: riboflavin synthase (EC 2.5.1.9). Genes: Metli_0104 (J1KZC5)
  2 6,7-dimethyl-8-(1-D-ribityl)lumazine + H(+) = 5-amino-6-(D-ribitylamino)uracil + riboflavin [RHEA:20772]

Not placed at a step:
Member: 2,5-diamino-6-(ribosylamino)-4(3H)-pyrimidinone 5'-phosphate reductase (EC 1.1.1.302). Genes: Metli_1750 (J0SAI7)
  2,5-diamino-6-(1-D-ribitylamino)pyrimidin-4(3H)-one 5'-phosphate + NAD(+) = 2,5-diamino-6-(1-D-ribosylamino)pyrimidin-4(3H)-one 5'-phosphate + NADH + H(+) [RHEA:27274]
  2,5-diamino-6-(1-D-ribitylamino)pyrimidin-4(3H)-one 5'-phosphate + NADP(+) = 2,5-diamino-6-(1-D-ribosylamino)pyrimidin-4(3H)-one 5'-phosphate + NADPH + H(+) [RHEA:27278]
Other members. Genes: Metli_1914 (J1AS51)
